# Kalax.0056s0121 targets (part 1 of 2)

Organism: Kalanchoe marnieriana
Source: PlantRegMap
Method: promoter scan with the factor's binding motif, no further support

Genes with the motif in their promoter (2951):
Kalax.0001s0109, Kalax.0001s0125, Kalax.0001s0139, Kalax.0001s0171, Kalax.0001s0189, Kalax.0001s0197, Kalax.0001s0248, Kalax.0001s0249, Kalax.0001s0250, Kalax.0001s0258, Kalax.0001s0267, Kalax.0001s0282, Kalax.0002s0028, Kalax.0002s0031, Kalax.0002s0046, Kalax.0002s0062, Kalax.0002s0092, Kalax.0002s0186, Kalax.0002s0225, Kalax.0002s0260, Kalax.0002s0282, Kalax.0002s0297, Kalax.0002s0298, Kalax.0003s0018, Kalax.0003s0038,
Kalax.0003s0049, Kalax.0003s0050, Kalax.0003s0076, Kalax.0003s0092, Kalax.0003s0145, Kalax.0003s0186, Kalax.0003s0200, Kalax.0003s0223, Kalax.0003s0259, Kalax.0003s0267, Kalax.0003s0274, Kalax.0004s0045, Kalax.0004s0075, Kalax.0004s0077, Kalax.0004s0086, Kalax.0004s0090, Kalax.0004s0120, Kalax.0004s0124, Kalax.0004s0148, Kalax.0004s0169, Kalax.0004s0171, Kalax.0004s0178, Kalax.0004s0194, Kalax.0004s0198, Kalax.0004s0203,
Kalax.0004s0210, Kalax.0004s0231, Kalax.0004s0258, Kalax.0004s0267, Kalax.0004s0268, Kalax.0004s0283, Kalax.0004s0284, Kalax.0004s0298, Kalax.0004s0310, Kalax.0004s0332, Kalax.0005s0019, Kalax.0005s0028, Kalax.0005s0073, Kalax.0005s0111, Kalax.0005s0119, Kalax.0005s0136, Kalax.0005s0185, Kalax.0005s0222, Kalax.0005s0245, Kalax.0005s0282, Kalax.0005s0297, Kalax.0006s0010, Kalax.0006s0016, Kalax.0006s0050, Kalax.0006s0056,
Kalax.0006s0062, Kalax.0006s0065, Kalax.0006s0133, Kalax.0006s0168, Kalax.0006s0169, Kalax.0006s0202, Kalax.0006s0238, Kalax.0006s0274, Kalax.0007s0026, Kalax.0007s0046, Kalax.0007s0056, Kalax.0007s0072, Kalax.0007s0073, Kalax.0007s0094, Kalax.0007s0096, Kalax.0007s0121, Kalax.0007s0130, Kalax.0007s0138, Kalax.0007s0149, Kalax.0007s0158, Kalax.0007s0159, Kalax.0007s0174, Kalax.0007s0184, Kalax.0007s0193, Kalax.0008s0002,
Kalax.0008s0013, Kalax.0008s0030, Kalax.0008s0107, Kalax.0008s0108, Kalax.0008s0145, Kalax.0008s0146, Kalax.0008s0158, Kalax.0008s0185, Kalax.0008s0190, Kalax.0008s0194, Kalax.0009s0001, Kalax.0009s0010, Kalax.0009s0062, Kalax.0009s0074, Kalax.0009s0078, Kalax.0009s0102, Kalax.0009s0159, Kalax.0009s0170, Kalax.0009s0174, Kalax.0009s0213, Kalax.0009s0235, Kalax.0009s0241, Kalax.0009s0242, Kalax.0009s0251, Kalax.0010s0004,
Kalax.0010s0016, Kalax.0010s0034, Kalax.0010s0044, Kalax.0010s0086, Kalax.0010s0122, Kalax.0010s0123, Kalax.0010s0125, Kalax.0010s0160, Kalax.0010s0180, Kalax.0010s0181, Kalax.0010s0189, Kalax.0010s0194, Kalax.0010s0201, Kalax.0010s0231, Kalax.0010s0258, Kalax.0010s0261, Kalax.0010s0272, Kalax.0011s0001, Kalax.0011s0011, Kalax.0011s0032, Kalax.0011s0042, Kalax.0011s0045, Kalax.0011s0046, Kalax.0011s0058, Kalax.0011s0064,
Kalax.0011s0101, Kalax.0011s0117, Kalax.0011s0124, Kalax.0011s0155, Kalax.0011s0166, Kalax.0011s0183, Kalax.0011s0217, Kalax.0012s0038, Kalax.0012s0066, Kalax.0012s0073, Kalax.0012s0081, Kalax.0012s0089, Kalax.0012s0097, Kalax.0012s0122, Kalax.0012s0132, Kalax.0012s0143, Kalax.0012s0177, Kalax.0012s0204, Kalax.0012s0255, Kalax.0013s0018, Kalax.0013s0062, Kalax.0013s0063, Kalax.0013s0101, Kalax.0013s0136, Kalax.0013s0165,
Kalax.0013s0223, Kalax.0013s0248, Kalax.0013s0252, Kalax.0014s0005, Kalax.0014s0016, Kalax.0014s0019, Kalax.0014s0026, Kalax.0014s0027, Kalax.0014s0033, Kalax.0014s0055, Kalax.0014s0064, Kalax.0014s0103, Kalax.0014s0136, Kalax.0014s0154, Kalax.0014s0160, Kalax.0014s0190, Kalax.0015s0009, Kalax.0015s0033, Kalax.0015s0050, Kalax.0015s0064, Kalax.0015s0068, Kalax.0015s0090, Kalax.0015s0113, Kalax.0015s0138, Kalax.0015s0146,
Kalax.0015s0181, Kalax.0015s0184, Kalax.0015s0212, Kalax.0016s0067, Kalax.0016s0078, Kalax.0016s0111, Kalax.0016s0116, Kalax.0016s0150, Kalax.0016s0152, Kalax.0016s0162, Kalax.0016s0201, Kalax.0016s0213, Kalax.0016s0218, Kalax.0016s0232, Kalax.0017s0006, Kalax.0017s0018, Kalax.0017s0022, Kalax.0017s0031, Kalax.0017s0032, Kalax.0017s0100, Kalax.0017s0101, Kalax.0017s0141, Kalax.0017s0145, Kalax.0017s0154, Kalax.0017s0187,
Kalax.0018s0037, Kalax.0018s0040, Kalax.0018s0046, Kalax.0018s0069, Kalax.0018s0100, Kalax.0018s0128, Kalax.0018s0141, Kalax.0018s0147, Kalax.0018s0157, Kalax.0019s0057, Kalax.0019s0058, Kalax.0019s0077, Kalax.0019s0078, Kalax.0019s0079, Kalax.0019s0126, Kalax.0019s0137, Kalax.0019s0151, Kalax.0019s0153, Kalax.0019s0162, Kalax.0020s0010, Kalax.0020s0013, Kalax.0020s0020, Kalax.0020s0029, Kalax.0020s0041, Kalax.0020s0047,
Kalax.0020s0051, Kalax.0020s0064, Kalax.0020s0067, Kalax.0020s0068, Kalax.0020s0071, Kalax.0020s0086, Kalax.0020s0097, Kalax.0020s0108, Kalax.0020s0115, Kalax.0020s0119, Kalax.0020s0133, Kalax.0020s0138, Kalax.0020s0146, Kalax.0020s0154, Kalax.0020s0195, Kalax.0021s0005, Kalax.0021s0021, Kalax.0021s0056, Kalax.0021s0070, Kalax.0021s0071, Kalax.0021s0078, Kalax.0021s0079, Kalax.0021s0080, Kalax.0021s0130, Kalax.0021s0131,
Kalax.0022s0002, Kalax.0022s0008, Kalax.0022s0032, Kalax.0022s0033, Kalax.0022s0034, Kalax.0022s0039, Kalax.0022s0047, Kalax.0022s0057, Kalax.0022s0069, Kalax.0022s0084, Kalax.0022s0086, Kalax.0022s0093, Kalax.0022s0116, Kalax.0022s0128, Kalax.0022s0145, Kalax.0022s0150, Kalax.0022s0156, Kalax.0022s0177, Kalax.0022s0181, Kalax.0022s0186, Kalax.0022s0201, Kalax.0022s0206, Kalax.0023s0009, Kalax.0023s0043, Kalax.0023s0104,
Kalax.0023s0147, Kalax.0023s0174, Kalax.0024s0050, Kalax.0024s0055, Kalax.0024s0075, Kalax.0024s0078, Kalax.0024s0081, Kalax.0024s0098, Kalax.0024s0099, Kalax.0024s0133, Kalax.0024s0134, Kalax.0024s0147, Kalax.0024s0189, Kalax.0025s0005, Kalax.0025s0010, Kalax.0025s0012, Kalax.0025s0030, Kalax.0025s0049, Kalax.0025s0062, Kalax.0025s0065, Kalax.0025s0075, Kalax.0025s0082, Kalax.0025s0097, Kalax.0025s0100, Kalax.0025s0112,
Kalax.0025s0119, Kalax.0025s0130, Kalax.0025s0138, Kalax.0026s0002, Kalax.0026s0004, Kalax.0026s0013, Kalax.0026s0017, Kalax.0026s0047, Kalax.0026s0061, Kalax.0026s0094, Kalax.0026s0116, Kalax.0026s0130, Kalax.0026s0157, Kalax.0026s0182, Kalax.0026s0189, Kalax.0026s0196, Kalax.0026s0200, Kalax.0027s0016, Kalax.0027s0044, Kalax.0027s0082, Kalax.0027s0091, Kalax.0027s0110, Kalax.0027s0119, Kalax.0027s0125, Kalax.0027s0126,
Kalax.0027s0127, Kalax.0027s0138, Kalax.0027s0139, Kalax.0027s0140, Kalax.0027s0153, Kalax.0027s0163, Kalax.0028s0008, Kalax.0028s0029, Kalax.0028s0057, Kalax.0028s0059, Kalax.0028s0145, Kalax.0028s0184, Kalax.0028s0189, Kalax.0029s0012, Kalax.0029s0014, Kalax.0029s0016, Kalax.0029s0039, Kalax.0029s0049, Kalax.0029s0050, Kalax.0029s0053, Kalax.0029s0054, Kalax.0029s0070, Kalax.0029s0079, Kalax.0029s0109, Kalax.0029s0132,
Kalax.0029s0134, Kalax.0030s0006, Kalax.0030s0020, Kalax.0030s0030, Kalax.0030s0039, Kalax.0030s0059, Kalax.0030s0070, Kalax.0030s0080, Kalax.0030s0084, Kalax.0030s0089, Kalax.0030s0095, Kalax.0030s0126, Kalax.0030s0136, Kalax.0030s0149, Kalax.0031s0023, Kalax.0031s0050, Kalax.0031s0071, Kalax.0031s0093, Kalax.0031s0094, Kalax.0031s0095, Kalax.0031s0104, Kalax.0031s0105, Kalax.0031s0106, Kalax.0031s0145, Kalax.0032s0001,
Kalax.0032s0008, Kalax.0032s0012, Kalax.0032s0039, Kalax.0032s0048, Kalax.0032s0077, Kalax.0032s0127, Kalax.0032s0135, Kalax.0032s0146, Kalax.0032s0154, Kalax.0033s0032, Kalax.0033s0056, Kalax.0033s0058, Kalax.0033s0078, Kalax.0033s0080, Kalax.0033s0093, Kalax.0033s0101, Kalax.0033s0114, Kalax.0033s0122, Kalax.0033s0136, Kalax.0033s0152, Kalax.0034s0001, Kalax.0034s0003, Kalax.0034s0030, Kalax.0034s0035, Kalax.0034s0041,
Kalax.0034s0063, Kalax.0034s0070, Kalax.0034s0074, Kalax.0034s0102, Kalax.0034s0112, Kalax.0034s0113, Kalax.0034s0124, Kalax.0034s0125, Kalax.0034s0157, Kalax.0034s0161, Kalax.0034s0170, Kalax.0034s0173, Kalax.0034s0192, Kalax.0034s0193, Kalax.0035s0004, Kalax.0035s0052, Kalax.0035s0058, Kalax.0035s0083, Kalax.0035s0092, Kalax.0035s0110, Kalax.0035s0115, Kalax.0035s0127, Kalax.0035s0136, Kalax.0036s0009, Kalax.0036s0015,
Kalax.0036s0026, Kalax.0036s0038, Kalax.0036s0043, Kalax.0036s0045, Kalax.0036s0046, Kalax.0036s0062, Kalax.0036s0067, Kalax.0036s0085, Kalax.0036s0098, Kalax.0036s0129, Kalax.0036s0151, Kalax.0036s0162, Kalax.0037s0011, Kalax.0037s0025, Kalax.0037s0038, Kalax.0037s0049, Kalax.0037s0057, Kalax.0037s0069, Kalax.0037s0080, Kalax.0037s0094, Kalax.0037s0099, Kalax.0037s0104, Kalax.0037s0127, Kalax.0037s0147, Kalax.0037s0152,
Kalax.0037s0156, Kalax.0037s0158, Kalax.0038s0020, Kalax.0038s0025, Kalax.0038s0037, Kalax.0038s0065, Kalax.0038s0084, Kalax.0038s0090, Kalax.0038s0101, Kalax.0038s0102, Kalax.0038s0112, Kalax.0038s0125, Kalax.0038s0158, Kalax.0038s0159, Kalax.0038s0160, Kalax.0038s0164, Kalax.0039s0009, Kalax.0039s0010, Kalax.0039s0041, Kalax.0039s0072, Kalax.0039s0093, Kalax.0039s0138, Kalax.0039s0160, Kalax.0039s0173, Kalax.0040s0026,
Kalax.0040s0043, Kalax.0040s0050, Kalax.0040s0054, Kalax.0040s0055, Kalax.0040s0065, Kalax.0040s0068, Kalax.0040s0071, Kalax.0040s0075, Kalax.0040s0091, Kalax.0040s0112, Kalax.0040s0121, Kalax.0041s0008, Kalax.0041s0033, Kalax.0041s0043, Kalax.0041s0046, Kalax.0041s0064, Kalax.0041s0090, Kalax.0041s0111, Kalax.0041s0138, Kalax.0041s0144, Kalax.0042s0032, Kalax.0042s0038, Kalax.0042s0057, Kalax.0042s0062, Kalax.0042s0109,
Kalax.0042s0142, Kalax.0042s0149, Kalax.0042s0157, Kalax.0043s0030, Kalax.0043s0051, Kalax.0043s0057, Kalax.0043s0066, Kalax.0043s0078, Kalax.0043s0093, Kalax.0043s0112, Kalax.0043s0118, Kalax.0044s0001, Kalax.0044s0021, Kalax.0044s0022, Kalax.0044s0023, Kalax.0044s0071, Kalax.0044s0092, Kalax.0044s0128, Kalax.0044s0132, Kalax.0045s0011, Kalax.0045s0032, Kalax.0045s0102, Kalax.0045s0119, Kalax.0045s0152, Kalax.0045s0155,
Kalax.0046s0009, Kalax.0046s0021, Kalax.0046s0023, Kalax.0046s0030, Kalax.0046s0049, Kalax.0046s0057, Kalax.0046s0097, Kalax.0046s0098, Kalax.0047s0001, Kalax.0047s0031, Kalax.0047s0061, Kalax.0047s0064, Kalax.0047s0068, Kalax.0047s0069, Kalax.0047s0074, Kalax.0047s0096, Kalax.0047s0105, Kalax.0048s0015, Kalax.0048s0024, Kalax.0048s0034, Kalax.0048s0035, Kalax.0048s0049, Kalax.0048s0084, Kalax.0048s0109, Kalax.0048s0113,
Kalax.0049s0062, Kalax.0049s0063, Kalax.0049s0075, Kalax.0049s0131, Kalax.0049s0150, Kalax.0050s0003, Kalax.0050s0005, Kalax.0050s0029, Kalax.0050s0044, Kalax.0050s0096, Kalax.0050s0101, Kalax.0050s0114, Kalax.0050s0115, Kalax.0051s0004, Kalax.0051s0043, Kalax.0051s0061, Kalax.0051s0063, Kalax.0051s0070, Kalax.0051s0113, Kalax.0051s0115, Kalax.0051s0117, Kalax.0052s0014, Kalax.0052s0034, Kalax.0052s0081, Kalax.0052s0095,
Kalax.0052s0114, Kalax.0053s0024, Kalax.0053s0047, Kalax.0053s0057, Kalax.0053s0093, Kalax.0053s0112, Kalax.0054s0017, Kalax.0054s0018, Kalax.0054s0027, Kalax.0054s0035, Kalax.0054s0092, Kalax.0054s0098, Kalax.0054s0114, Kalax.0054s0120, Kalax.0054s0122, Kalax.0054s0130, Kalax.0055s0017, Kalax.0055s0022, Kalax.0055s0031, Kalax.0055s0036, Kalax.0055s0047, Kalax.0055s0051, Kalax.0055s0063, Kalax.0055s0064, Kalax.0055s0073,
Kalax.0055s0087, Kalax.0055s0114, Kalax.0055s0139, Kalax.0055s0144, Kalax.0056s0003, Kalax.0056s0006, Kalax.0056s0029, Kalax.0056s0056, Kalax.0056s0070, Kalax.0056s0083, Kalax.0056s0090, Kalax.0056s0091, Kalax.0056s0097, Kalax.0056s0109, Kalax.0056s0150, Kalax.0057s0006, Kalax.0057s0019, Kalax.0057s0021, Kalax.0057s0033, Kalax.0057s0034, Kalax.0057s0044, Kalax.0057s0110, Kalax.0057s0112, Kalax.0057s0124, Kalax.0057s0144,
Kalax.0057s0162, Kalax.0058s0031, Kalax.0058s0076, Kalax.0058s0081, Kalax.0058s0103, Kalax.0058s0114, Kalax.0058s0118, Kalax.0059s0028, Kalax.0059s0057, Kalax.0059s0069, Kalax.0060s0023, Kalax.0060s0028, Kalax.0060s0046, Kalax.0060s0052, Kalax.0060s0068, Kalax.0060s0095, Kalax.0060s0106, Kalax.0060s0125, Kalax.0060s0135, Kalax.0061s0001, Kalax.0061s0010, Kalax.0061s0092, Kalax.0061s0093, Kalax.0061s0101, Kalax.0061s0127,
Kalax.0061s0132, Kalax.0061s0141, Kalax.0061s0142, Kalax.0061s0143, Kalax.0062s0032, Kalax.0062s0033, Kalax.0062s0043, Kalax.0062s0048, Kalax.0062s0050, Kalax.0062s0060, Kalax.0062s0072, Kalax.0062s0073, Kalax.0062s0075, Kalax.0062s0100, Kalax.0063s0006, Kalax.0063s0034, Kalax.0063s0035, Kalax.0063s0036, Kalax.0063s0058, Kalax.0063s0066, Kalax.0063s0076, Kalax.0063s0079, Kalax.0063s0081, Kalax.0063s0123, Kalax.0063s0134,
Kalax.0063s0144, Kalax.0064s0045, Kalax.0064s0069, Kalax.0064s0071, Kalax.0064s0103, Kalax.0064s0109, Kalax.0065s0020, Kalax.0065s0047, Kalax.0065s0053, Kalax.0065s0055, Kalax.0065s0061, Kalax.0066s0022, Kalax.0066s0036, Kalax.0066s0051, Kalax.0066s0066, Kalax.0066s0068, Kalax.0066s0074, Kalax.0066s0078, Kalax.0066s0087, Kalax.0067s0031, Kalax.0067s0039, Kalax.0067s0058, Kalax.0067s0065, Kalax.0067s0068, Kalax.0067s0082,
Kalax.0067s0103, Kalax.0067s0126, Kalax.0068s0032, Kalax.0068s0043, Kalax.0068s0056, Kalax.0068s0084, Kalax.0068s0091, Kalax.0068s0108, Kalax.0069s0002, Kalax.0069s0030, Kalax.0069s0031, Kalax.0069s0038, Kalax.0069s0057, Kalax.0069s0059, Kalax.0069s0095, Kalax.0070s0002, Kalax.0070s0018, Kalax.0070s0059, Kalax.0070s0082, Kalax.0071s0023, Kalax.0071s0027, Kalax.0071s0062, Kalax.0072s0044, Kalax.0072s0054, Kalax.0072s0059,
Kalax.0072s0073, Kalax.0072s0088, Kalax.0072s0090, Kalax.0072s0098, Kalax.0073s0001, Kalax.0073s0032, Kalax.0073s0035, Kalax.0073s0037, Kalax.0073s0046, Kalax.0073s0055, Kalax.0074s0034, Kalax.0074s0036, Kalax.0074s0057, Kalax.0075s0066, Kalax.0076s0001, Kalax.0076s0014, Kalax.0076s0027, Kalax.0076s0033, Kalax.0076s0058, Kalax.0076s0078, Kalax.0077s0051, Kalax.0077s0053, Kalax.0077s0068, Kalax.0078s0028, Kalax.0078s0044,
Kalax.0078s0066, Kalax.0078s0067, Kalax.0079s0030, Kalax.0079s0031, Kalax.0079s0034, Kalax.0079s0036, Kalax.0079s0052, Kalax.0080s0016, Kalax.0080s0017, Kalax.0080s0040, Kalax.0080s0069, Kalax.0081s0003, Kalax.0081s0021, Kalax.0081s0037, Kalax.0081s0044, Kalax.0081s0060, Kalax.0081s0102, Kalax.0082s0033, Kalax.0082s0091, Kalax.0083s0010, Kalax.0083s0011, Kalax.0083s0040, Kalax.0084s0016, Kalax.0084s0031, Kalax.0084s0039,
Kalax.0084s0045, Kalax.0084s0090, Kalax.0084s0099, Kalax.0084s0106, Kalax.0085s0010, Kalax.0085s0011, Kalax.0085s0018, Kalax.0085s0050, Kalax.0085s0088, Kalax.0085s0091, Kalax.0086s0006, Kalax.0086s0012, Kalax.0086s0022, Kalax.0086s0028, Kalax.0086s0087, Kalax.0086s0097, Kalax.0086s0103, Kalax.0087s0006, Kalax.0087s0039, Kalax.0087s0042, Kalax.0087s0043, Kalax.0087s0069, Kalax.0087s0075, Kalax.0088s0035, Kalax.0088s0036,
Kalax.0088s0070, Kalax.0088s0075, Kalax.0088s0080, Kalax.0088s0087, Kalax.0088s0088, Kalax.0089s0027, Kalax.0089s0036, Kalax.0090s0003, Kalax.0090s0004, Kalax.0090s0015, Kalax.0090s0017, Kalax.0090s0037, Kalax.0090s0046, Kalax.0090s0070, Kalax.0091s0004, Kalax.0091s0009, Kalax.0091s0015, Kalax.0091s0018, Kalax.0091s0019, Kalax.0091s0028, Kalax.0091s0039, Kalax.0091s0063, Kalax.0091s0064, Kalax.0091s0074, Kalax.0091s0082,
Kalax.0091s0085, Kalax.0091s0100, Kalax.0092s0042, Kalax.0092s0052, Kalax.0093s0014, Kalax.0093s0037, Kalax.0093s0039, Kalax.0093s0055, Kalax.0093s0091, Kalax.0093s0093, Kalax.0094s0024, Kalax.0095s0023, Kalax.0095s0054, Kalax.0095s0057, Kalax.0095s0058, Kalax.0095s0075, Kalax.0095s0076, Kalax.0096s0009, Kalax.0096s0044, Kalax.0096s0077, Kalax.0096s0089, Kalax.0096s0094, Kalax.0097s0035, Kalax.0097s0051, Kalax.0097s0052,
Kalax.0097s0064, Kalax.0097s0066, Kalax.0097s0082, Kalax.0097s0093, Kalax.0098s0004, Kalax.0098s0005, Kalax.0098s0006, Kalax.0098s0023, Kalax.0098s0029, Kalax.0098s0041, Kalax.0098s0072, Kalax.0099s0011, Kalax.0099s0024, Kalax.0099s0031, Kalax.0099s0036, Kalax.0099s0069, Kalax.0099s0080, Kalax.0100s0020, Kalax.0100s0032, Kalax.0100s0033, Kalax.0100s0035, Kalax.0100s0041, Kalax.0100s0047, Kalax.0100s0053, Kalax.0100s0075,
Kalax.0100s0080, Kalax.0100s0084, Kalax.0100s0091, Kalax.0100s0105, Kalax.0101s0004, Kalax.0101s0007, Kalax.0101s0016, Kalax.0101s0018, Kalax.0101s0022, Kalax.0101s0035, Kalax.0101s0045, Kalax.0102s0049, Kalax.0102s0055, Kalax.0102s0079, Kalax.0102s0090, Kalax.0102s0102, Kalax.0103s0011, Kalax.0103s0025, Kalax.0103s0028, Kalax.0103s0029, Kalax.0103s0039, Kalax.0103s0067, Kalax.0103s0078, Kalax.0103s0088, Kalax.0103s0093,
Kalax.0104s0008, Kalax.0104s0014, Kalax.0104s0048, Kalax.0104s0077, Kalax.0104s0091, Kalax.0104s0092, Kalax.0105s0006, Kalax.0105s0007, Kalax.0105s0012, Kalax.0105s0013, Kalax.0105s0017, Kalax.0105s0025, Kalax.0105s0026, Kalax.0105s0073, Kalax.0105s0074, Kalax.0105s0078, Kalax.0105s0079, Kalax.0105s0081, Kalax.0105s0084, Kalax.0106s0013, Kalax.0106s0019, Kalax.0106s0038, Kalax.0106s0042, Kalax.0106s0066, Kalax.0106s0074,
Kalax.0107s0005, Kalax.0107s0026, Kalax.0107s0049, Kalax.0107s0053, Kalax.0107s0077, Kalax.0107s0081, Kalax.0107s0091, Kalax.0108s0015, Kalax.0108s0048, Kalax.0108s0053, Kalax.0108s0056, Kalax.0108s0067, Kalax.0109s0005, Kalax.0109s0057, Kalax.0109s0061, Kalax.0109s0073, Kalax.0109s0077, Kalax.0109s0080, Kalax.0110s0057, Kalax.0110s0091, Kalax.0111s0009, Kalax.0111s0024, Kalax.0111s0031, Kalax.0111s0052, Kalax.0111s0078,
Kalax.0111s0079, Kalax.0112s0001, Kalax.0112s0033, Kalax.0112s0046, Kalax.0112s0053, Kalax.0112s0095, Kalax.0113s0017, Kalax.0113s0050, Kalax.0114s0056, Kalax.0114s0061, Kalax.0114s0083, Kalax.0114s0110, Kalax.0114s0111, Kalax.0115s0025, Kalax.0115s0028, Kalax.0115s0032, Kalax.0115s0095, Kalax.0116s0048, Kalax.0116s0060, Kalax.0116s0068, Kalax.0117s0004, Kalax.0117s0014, Kalax.0117s0021, Kalax.0117s0027, Kalax.0117s0040,
Kalax.0117s0056, Kalax.0117s0071, Kalax.0118s0021, Kalax.0118s0026, Kalax.0118s0046, Kalax.0118s0053, Kalax.0118s0063, Kalax.0118s0070, Kalax.0118s0084, Kalax.0119s0002, Kalax.0119s0015, Kalax.0119s0019, Kalax.0119s0032, Kalax.0119s0041, Kalax.0119s0052, Kalax.0120s0002, Kalax.0120s0004, Kalax.0120s0005, Kalax.0120s0024, Kalax.0120s0050, Kalax.0120s0053, Kalax.0120s0067, Kalax.0121s0020, Kalax.0121s0030, Kalax.0121s0058,
Kalax.0122s0008, Kalax.0122s0019, Kalax.0122s0025, Kalax.0122s0027, Kalax.0122s0044, Kalax.0122s0045, Kalax.0122s0064, Kalax.0123s0006, Kalax.0124s0010, Kalax.0124s0024, Kalax.0124s0030, Kalax.0124s0055, Kalax.0125s0008, Kalax.0125s0016, Kalax.0125s0017, Kalax.0125s0057, Kalax.0126s0031, Kalax.0126s0032, Kalax.0126s0043, Kalax.0126s0056, Kalax.0127s0008, Kalax.0127s0009, Kalax.0127s0041, Kalax.0127s0057, Kalax.0128s0013,
Kalax.0128s0036, Kalax.0128s0061, Kalax.0129s0024, Kalax.0129s0029, Kalax.0129s0053, Kalax.0129s0055, Kalax.0130s0011, Kalax.0130s0013, Kalax.0130s0023, Kalax.0130s0027, Kalax.0130s0043, Kalax.0130s0055, Kalax.0130s0066, Kalax.0130s0068, Kalax.0130s0073, Kalax.0130s0076, Kalax.0130s0091, Kalax.0131s0003, Kalax.0131s0005, Kalax.0131s0006, Kalax.0131s0007, Kalax.0131s0011, Kalax.0132s0001, Kalax.0132s0025, Kalax.0132s0029,
Kalax.0132s0039, Kalax.0132s0086, Kalax.0132s0087, Kalax.0132s0092, Kalax.0133s0015, Kalax.0133s0017, Kalax.0133s0022, Kalax.0133s0031, Kalax.0134s0015, Kalax.0134s0050, Kalax.0134s0055, Kalax.0135s0005, Kalax.0135s0019, Kalax.0135s0025, Kalax.0135s0037, Kalax.0135s0041, Kalax.0135s0062, Kalax.0135s0063, Kalax.0135s0090, Kalax.0136s0023, Kalax.0136s0055, Kalax.0136s0064, Kalax.0136s0065, Kalax.0136s0067, Kalax.0136s0076,
Kalax.0136s0082, Kalax.0136s0123, Kalax.0137s0008, Kalax.0137s0012, Kalax.0137s0019, Kalax.0137s0030, Kalax.0137s0041, Kalax.0137s0046, Kalax.0137s0056, Kalax.0137s0061, Kalax.0137s0063, Kalax.0138s0001, Kalax.0138s0002, Kalax.0138s0019, Kalax.0138s0025, Kalax.0139s0001, Kalax.0139s0033, Kalax.0139s0037, Kalax.0139s0058, Kalax.0139s0068, Kalax.0139s0075, Kalax.0139s0081, Kalax.0140s0048, Kalax.0140s0058, Kalax.0140s0065,
Kalax.0140s0067, Kalax.0141s0023, Kalax.0141s0055, Kalax.0141s0064, Kalax.0141s0065, Kalax.0142s0004, Kalax.0142s0006, Kalax.0142s0029, Kalax.0142s0030, Kalax.0142s0035, Kalax.0142s0044, Kalax.0142s0075, Kalax.0143s0053, Kalax.0143s0055, Kalax.0143s0058, Kalax.0143s0063, Kalax.0144s0006, Kalax.0144s0030, Kalax.0144s0032, Kalax.0144s0063, Kalax.0144s0066, Kalax.0145s0003, Kalax.0145s0004, Kalax.0145s0006, Kalax.0145s0021,
Kalax.0145s0038, Kalax.0146s0005, Kalax.0146s0026, Kalax.0146s0040, Kalax.0146s0071, Kalax.0147s0039, Kalax.0147s0044, Kalax.0147s0070, Kalax.0147s0072, Kalax.0148s0004, Kalax.0148s0005, Kalax.0148s0021, Kalax.0148s0043, Kalax.0148s0050, Kalax.0149s0008, Kalax.0149s0018, Kalax.0149s0057, Kalax.0150s0035, Kalax.0150s0077, Kalax.0151s0010, Kalax.0151s0012, Kalax.0151s0027, Kalax.0151s0055, Kalax.0152s0007, Kalax.0152s0009,
Kalax.0152s0019, Kalax.0152s0027, Kalax.0152s0046, Kalax.0152s0092, Kalax.0152s0095, Kalax.0153s0003, Kalax.0153s0026, Kalax.0153s0032, Kalax.0153s0036, Kalax.0154s0008, Kalax.0154s0028, Kalax.0154s0029, Kalax.0154s0059, Kalax.0155s0042, Kalax.0155s0046, Kalax.0155s0055, Kalax.0155s0063, Kalax.0156s0009, Kalax.0156s0010, Kalax.0156s0036, Kalax.0156s0043, Kalax.0156s0052, Kalax.0156s0059, Kalax.0156s0066, Kalax.0157s0016,
Kalax.0157s0018, Kalax.0157s0020, Kalax.0157s0037, Kalax.0157s0041, Kalax.0157s0044, Kalax.0158s0020, Kalax.0158s0028, Kalax.0158s0055, Kalax.0158s0064, Kalax.0158s0067, Kalax.0158s0074, Kalax.0159s0024, Kalax.0159s0041, Kalax.0159s0059, Kalax.0160s0014, Kalax.0160s0016, Kalax.0160s0023, Kalax.0160s0025, Kalax.0160s0050, Kalax.0160s0056, Kalax.0161s0011, Kalax.0161s0014, Kalax.0161s0027, Kalax.0161s0032, Kalax.0161s0056,
Kalax.0161s0059, Kalax.0161s0060, Kalax.0161s0061, Kalax.0162s0053, Kalax.0162s0057, Kalax.0162s0068, Kalax.0162s0074, Kalax.0163s0029, Kalax.0163s0037, Kalax.0163s0047, Kalax.0164s0004, Kalax.0164s0005, Kalax.0164s0019, Kalax.0164s0034, Kalax.0164s0049, Kalax.0164s0071, Kalax.0164s0073, Kalax.0164s0087, Kalax.0164s0092, Kalax.0164s0101, Kalax.0165s0049, Kalax.0165s0052, Kalax.0165s0058, Kalax.0166s0004, Kalax.0166s0007,
Kalax.0166s0010, Kalax.0166s0011, Kalax.0166s0037, Kalax.0166s0042, Kalax.0166s0054, Kalax.0167s0006, Kalax.0167s0019, Kalax.0167s0020, Kalax.0167s0026, Kalax.0167s0043, Kalax.0167s0047, Kalax.0167s0058, Kalax.0167s0070, Kalax.0168s0006, Kalax.0168s0017, Kalax.0168s0049, Kalax.0168s0054, Kalax.0169s0006, Kalax.0169s0008, Kalax.0169s0016, Kalax.0169s0029, Kalax.0169s0031, Kalax.0169s0053, Kalax.0170s0002, Kalax.0170s0005,
Kalax.0170s0021, Kalax.0170s0030, Kalax.0170s0037, Kalax.0170s0038, Kalax.0170s0039, Kalax.0170s0053, Kalax.0170s0058, Kalax.0170s0066, Kalax.0170s0069, Kalax.0171s0020, Kalax.0171s0041, Kalax.0171s0053, Kalax.0172s0016, Kalax.0172s0031, Kalax.0172s0054, Kalax.0172s0059, Kalax.0172s0060, Kalax.0172s0070, Kalax.0173s0005, Kalax.0173s0015, Kalax.0173s0037, Kalax.0174s0007, Kalax.0174s0012, Kalax.0174s0017, Kalax.0174s0025,
Kalax.0174s0041, Kalax.0175s0002, Kalax.0175s0011, Kalax.0175s0012, Kalax.0176s0009, Kalax.0176s0017, Kalax.0176s0059, Kalax.0177s0019, Kalax.0177s0022, Kalax.0177s0074, Kalax.0178s0027, Kalax.0178s0053, Kalax.0178s0075, Kalax.0179s0005, Kalax.0179s0007, Kalax.0179s0044, Kalax.0179s0053, Kalax.0179s0060, Kalax.0179s0071, Kalax.0180s0002, Kalax.0180s0012, Kalax.0180s0020, Kalax.0180s0027, Kalax.0180s0040, Kalax.0180s0041,
Kalax.0181s0014, Kalax.0181s0047, Kalax.0181s0061, Kalax.0181s0076, Kalax.0182s0005, Kalax.0182s0023, Kalax.0182s0030, Kalax.0182s0053, Kalax.0182s0063, Kalax.0183s0030, Kalax.0183s0062, Kalax.0184s0028, Kalax.0185s0007, Kalax.0185s0011, Kalax.0185s0022, Kalax.0185s0029, Kalax.0185s0044, Kalax.0185s0046, Kalax.0185s0056, Kalax.0186s0018, Kalax.0186s0030, Kalax.0186s0032, Kalax.0186s0050, Kalax.0186s0061, Kalax.0187s0010,
Kalax.0187s0062, Kalax.0187s0068, Kalax.0188s0016, Kalax.0188s0052, Kalax.0188s0054, Kalax.0188s0056, Kalax.0189s0008, Kalax.0189s0010, Kalax.0189s0022, Kalax.0189s0057, Kalax.0189s0077, Kalax.0190s0008, Kalax.0190s0016, Kalax.0190s0023, Kalax.0191s0001, Kalax.0191s0008, Kalax.0191s0024, Kalax.0191s0028, Kalax.0191s0039, Kalax.0192s0030, Kalax.0192s0046, Kalax.0193s0019, Kalax.0193s0057, Kalax.0194s0022, Kalax.0194s0025,
Kalax.0195s0015, Kalax.0195s0031, Kalax.0196s0008, Kalax.0196s0037, Kalax.0196s0058, Kalax.0196s0072, Kalax.0196s0086, Kalax.0197s0012, Kalax.0197s0030, Kalax.0197s0046, Kalax.0198s0003, Kalax.0198s0021, Kalax.0198s0031, Kalax.0199s0002, Kalax.0199s0014, Kalax.0199s0026, Kalax.0199s0046, Kalax.0199s0051, Kalax.0199s0054, Kalax.0200s0006, Kalax.0200s0036, Kalax.0201s0010, Kalax.0201s0011, Kalax.0201s0029, Kalax.0201s0044,
Kalax.0202s0001, Kalax.0202s0005, Kalax.0202s0010, Kalax.0202s0013, Kalax.0203s0016, Kalax.0203s0021, Kalax.0203s0029, Kalax.0203s0039, Kalax.0204s0005, Kalax.0204s0025, Kalax.0204s0043, Kalax.0204s0048, Kalax.0204s0062, Kalax.0204s0072, Kalax.0204s0077, Kalax.0205s0003, Kalax.0205s0026, Kalax.0205s0039, Kalax.0205s0046, Kalax.0205s0063, Kalax.0205s0066, Kalax.0205s0079, Kalax.0206s0030, Kalax.0206s0058, Kalax.0206s0059,
Kalax.0208s0010, Kalax.0208s0017, Kalax.0208s0023, Kalax.0208s0024, Kalax.0208s0033, Kalax.0208s0039, Kalax.0208s0043, Kalax.0209s0013, Kalax.0209s0025, Kalax.0209s0028, Kalax.0210s0018, Kalax.0210s0040, Kalax.0210s0047, Kalax.0210s0048, Kalax.0210s0075, Kalax.0211s0036, Kalax.0211s0051, Kalax.0211s0053, Kalax.0211s0056, Kalax.0211s0058, Kalax.0212s0004, Kalax.0212s0021, Kalax.0212s0028, Kalax.0214s0014, Kalax.0214s0015,
Kalax.0214s0019, Kalax.0214s0043, Kalax.0215s0007, Kalax.0215s0008, Kalax.0215s0044, Kalax.0215s0048, Kalax.0215s0049, Kalax.0216s0023, Kalax.0216s0036, Kalax.0216s0048, Kalax.0217s0018, Kalax.0217s0030, Kalax.0217s0033, Kalax.0217s0043, Kalax.0217s0072, Kalax.0217s0079, Kalax.0218s0014, Kalax.0218s0022, Kalax.0218s0035, Kalax.0218s0036, Kalax.0218s0051, Kalax.0219s0008, Kalax.0219s0023, Kalax.0220s0026, Kalax.0220s0033
